# Regulation of actin cytoskeleton - Puma concolor (puma)
KEGG pathway pcoo04810
Organism: Puma concolor (puma) (Eukaryotes > Animals > Mammals > Carnivora)
Derived from the reference map by orthology, which does not show that the pathway is active here.
Class: Cellular Processes > Cell motility

[Interactions and regulation (reference wiring, genes placed by orthology)]
1-Acyl-sn-glycerol 3-phosphate activates LPAR1 group (LPAR1, LPAR2, LPAR4, LPAR5).
LPAR1 group activates GNA13.
GNA13 activates ARHGEF1/ARHGEF12.
ARHGEF1/ARHGEF12 activates RHOA.
RHOA activates ROCK1/ROCK2 and DIAPH1/DIAPH2.
RHOA inhibits RAC1/RAC2.
RAC1/RAC2 activates IQGAP1/IQGAP2 and PAK1 group (PAK1, PAK2, PAK3, PAK5, PAK6).
RAC1/RAC2 inhibits the complex of ABI2 + NCKAP1/NCKAP1L + CYFIP1/CYFIP2.
PAK1 group phosphorylates ARHGEF6/ARHGEF7 and LIMK2.
PAK1 group inhibits MYLK/MYLK3/MYLK2 by phosphorylation.
ARHGEF6/ARHGEF7 activates GIT1 and RAC1/RAC2.
ARHGEF6/ARHGEF7 inhibits ARHGEF1/ARHGEF12.
GIT1 inhibits PXN.
MYLK/MYLK3/MYLK2 phosphorylates MYL2 group (MYL2, MYL5, MYL9, MYL10, MYL11, 112868098 [MYL12], 112868099 [MYL12]).
LIMK2 inhibits CFL1/CFL2 by phosphorylation.
The complex of ABI2 + NCKAP1/NCKAP1L + CYFIP1/CYFIP2 inhibits the complex of WASF1 + BRK1.
The complex of WASF1 + BRK1 activates ACTR2 group (ACTR2, ACTR3B, ACTR3, ARPC1A, ARPC2, ARPC3, ARPC4, ARPC5, ARPC5L).
ROCK1/ROCK2 activates MYL2 group.
ROCK1/ROCK2 phosphorylates SLC9A1, PIP5K1C group (PIP5K1C, PIP5K1A, PIP5K1B, PIP4K2B, PIP4K2C, PIP4K2A, PIKFYVE) and LIMK2.
ROCK1/ROCK2 inhibits PPP1CA group (PPP1CA, PPP1CB, PPP1CC, PPP1R12A, PPP1R12B) by phosphorylation.
PIP5K1C group is linked to VCL and ACTN4/ACTN1 via 1-Phosphatidyl-D-myo-inositol 4,5-bisphosphate/1-Phosphatidyl-1D-myo-inositol 3,4-bisphosphate.
SLC9A1 activates EZR/RDX/MSN.
PPP1CA group inhibits MYL2 group by dephosphorylation.
DIAPH1/DIAPH2 activates PFN2 group (PFN2, PFN3, PFN4, 112870752 [PFN]).
CXCL12 activates CXCR4.
CXCR4 activates GNA13.
F2 activates F2R.
F2R activates GNA13.
EGF group (EGF, FGF1, FGF7, FGF5, FGF9, FGF6, FGF20, FGF17, FGF16, FGF21, FGF23, PDGFB, PDGFC, PDGFD) activates INSRR group (INSRR, EGFR, FGFR1, FGFR2, FGFR4, PDGFRA, PDGFRB).
INSRR group activates SOS2/SOS1.
SOS2/SOS1 activates KRAS group (KRAS, NRAS, RRAS2, MRAS, 112866321 [RRAS2]).
KRAS group activates ARAF group (ARAF, BRAF, RAF1, MOS), PIK3CD group (PIK3CD, PIK3CB, PIK3CA, PIK3R1, PIK3R3) and ARHGEF6.
ARAF group phosphorylates MAP2K1/MAP2K2.
MAP2K1/MAP2K2 phosphorylates MAPK3/MAPK1.
MAPK3/MAPK1 inhibits ROCK1/ROCK2 by phosphorylation.
ARHGEF6 activates RAC1/RAC2.
FN1 activates ITGA1 group (ITGA1, ITGA2, ITGA2B, ITGA3, ITGA4, ITGA5, ITGA6, ITGA7, ITGA8, ITGA9, ITGA10, ITGA11, ITGAV, ITGAL, ITGAM, ITGAX, ITGAD, ITGAE, ITGB1, ITGB2, ITGB3, ITGB4, ITGB5, ITGB6, ITGB7, ITGB8).
ITGA1 group activates SRC and the complex of CRK/CRKL + BCAR1 + PTK2.
SRC phosphorylates ARHGAP35.
ARHGAP35 inhibits RHOA.
The complex of CRK/CRKL + BCAR1 + PTK2 activates DOCK1.
DOCK1 activates RAC1/RAC2.
Acetylcholine activates BDKRB1 group (BDKRB1, BDKRB2, CHRM1, CHRM2, CHRM3, CHRM4, CHRM5).
BDKRB1 group activates GNG12/GNG14.
GNG12/GNG14 activates FGD1/FGD3 and PAK1 group.
FGD1/FGD3 activates CDC42.
CDC42 activates PAK1 group, IQGAP1/IQGAP2, DIAPH3 and WASL.
WASL activates ACTR2 group.
KNG1 activates BDKRB1 group.
C5 group (C5, C6, C7, C8A, C8B, C8G, C9) activates AKT2/AKT3.
AKT2/AKT3 activates RGCC by phosphorylation.
RGCC activates RHOA.
VAV1 group (VAV1, VAV2, VAV3, TIAM1) is linked to PIK3CD group via Phosphatidylinositol-3,4,5-trisphosphate.
VAV1 group activates RAC1/RAC2.
APC activates ARHGEF4.
ARHGEF4 activates RAC1/RAC2.
ACTB/ACTG1 binds ACTR2 group.
CYRIB/CYRIA inhibits RAC1/RAC2.
WASF2 activates ACTR2 group.
ACTB/ACTG1 binds CFL1/CFL2, PFN2 group and TMSB4X/112851932 [TMSB4].
SSH3/SSH2/SSH1 dephosphorylates CFL1/CFL2.
MYH11/MYH10/MYH9 binds ACTB/ACTG1 and MYL2 group.
VCL is linked to PIP5K1C group via 1-Phosphatidyl-D-myo-inositol 4,5-bisphosphate/1-Phosphatidyl-1D-myo-inositol 3,4-bisphosphate.
PIP5K1C group inhibits GSN/SCIN.

[Genes]
C8A (112848474): complement component C8 alpha chain [K03997]
NRAS (112848478): GTPase NRas [K07828]
ITGAV (112848575): integrin alpha-V [K06487]
NCKAP1 (112848770): nck-associated protein 1 isoform X1 [K05750]
PIK3CD (112848856): phosphatidylinositol 4,5-bisphosphate 3-kinase catalytic subunit delta isoform [K00922; EC 2.7.1.153]
CXCR4 (112848859): C-X-C chemokine receptor type 4 [K04189]
GNG12 (112848961): guanine nucleotide-binding protein G(I)/G(S)/G(O) subunit gamma-12 [K04347]
TIAM1 (112849321): T-lymphoma invasion and metastasis-inducing protein 1 isoform X1 [K05731]
PIK3CB (112849397): phosphatidylinositol 4,5-bisphosphate 3-kinase catalytic subunit beta isoform [K00922; EC 2.7.1.153]
ITGB2 (112849420): integrin beta-2 [K06464]
PIK3CA (112849524): phosphatidylinositol 4,5-bisphosphate 3-kinase catalytic subunit alpha isoform [K00922; EC 2.7.1.153]
MRAS (112849549): ras-related protein M-Ras [K07831]
PFN2 (112849669): profilin-2 isoform X1 [K05759]
KNG1 (112849750): kininogen-1 isoform X1 [K03898]
MYLK (112849883): myosin light chain kinase, smooth muscle [K00907; EC 2.7.11.18]
ITGB5 (112849886): integrin beta-5 [K06588]
ITGA9 (112850082): integrin alpha-9 [K06585]
PAK2 (112850498): serine/threonine-protein kinase PAK 2 [K04410; EC 2.7.11.1]
ARHGAP35 (112850754): rho GTPase-activating protein 35 [K05732]
FGF21 (112851220): fibroblast growth factor 21 [K22429]
ACTN4 (112851289): alpha-actinin-4 [K05699]
AKT2 (112851313): RAC-beta serine/threonine-protein kinase [K04456; EC 2.7.11.1]
ARHGEF1 (112851398): rho guanine nucleotide exchange factor 1 [K12330]
CHRM3 (112851546): muscarinic acetylcholine receptor M3 [K04131]
INSRR (112851679): insulin receptor-related protein [K05086; EC 2.7.10.1]
112851932: thymosin, beta 4 [K05764]
SSH3 (112851962): protein phosphatase Slingshot homolog 3 [K05766; EC 3.1.3.16, 3.1.3.48]
PPP1CA (112851965): serine/threonine-protein phosphatase PP1-alpha catalytic subunit [K06269; EC 3.1.3.16]
SSH2 (112852006): protein phosphatase Slingshot homolog 2 isoform X1 [K05766; EC 3.1.3.16, 3.1.3.48]
CHRM1 (112852113): muscarinic acetylcholine receptor M1 [K04129]
CFL1 (112852178): cofilin-1 [K05765]
ITGA3 (112852652): integrin alpha-3 [K06482]
PIP5K1C (112852821): phosphatidylinositol 4-phosphate 5-kinase type-1 gamma [K00889; EC 2.7.1.68]
MAP2K2 (112852828): dual specificity mitogen-activated protein kinase kinase 2 [K04369; EC 2.7.12.2]
VAV1 (112852876): proto-oncogene vav [K05730]
GNG14 (112852984): putative guanine nucleotide-binding protein G(I)/G(S)/G(O) subunit gamma-14 [K04347]
LPAR2 (112852987): lysophosphatidic acid receptor 2 [K04291]
RHOA (112853046): transforming protein RhoA [K04513]
MYH11 (112853139): myosin-11 [K10352]
ITGA2B (112853975): LOW QUALITY PROTEIN: integrin alpha-IIb [K06476]
PIP4K2B (112854099): phosphatidylinositol 5-phosphate 4-kinase type-2 beta [K00920; EC 2.7.1.149]
CRK (112854202): adapter molecule crk isoform X1 [K04438]
CXCL12 (112854348): stromal cell-derived factor 1 [K10031]
ITGAE (112854534): integrin alpha-E [K06524]
VCL (112854676): vinculin isoform X1 [K05700]
DOCK1 (112854745): dedicator of cytokinesis protein 1 [K13708]
FGFR2 (112854765): fibroblast growth factor receptor 2 [K05093; EC 2.7.10.1]
GIT1 (112855086): ARF GTPase-activating protein GIT1 [K05737]
FGF7 (112855096): fibroblast growth factor 7 [K04358]
IQGAP1 (112855178): ras GTPase-activating-like protein IQGAP1 [K16848]
PAK6 (112855361): serine/threonine-protein kinase PAK 6 isoform X1 [K05735; EC 2.7.11.1]
SOS2 (112855446): son of sevenless homolog 2 [K03099]
ITGA11 (112855542): integrin alpha-11 [K06587]
MAP2K1 (112855545): dual specificity mitogen-activated protein kinase kinase 1 [K04368; EC 2.7.12.2]
ACTN1 (112855807): alpha-actinin-1 [K05699]
BDKRB1 (112855876): B1 bradykinin receptor [K03915]
CHRM5 (112856055): muscarinic acetylcholine receptor M5 [K04133]
CFL2 (112856087): cofilin-2 [K05765]
CYFIP1 (112856107): cytoplasmic FMR1-interacting protein 1 isoform X1 [K05749]
ITGAX (112856153): integrin alpha-X [K06462]
ITGAM (112856162): integrin alpha-M-like [K06461]
ITGAL (112856284): integrin alpha-L [K05718]
BDKRB2 (112856307): B2 bradykinin receptor [K03916]
MAPK3 (112856394): mitogen-activated protein kinase 3 [K04371; EC 2.7.11.24]
ITGAD (112856854): integrin alpha-D isoform X1 [K06594]
MYL11 (112856893): myosin regulatory light chain 2, skeletal muscle isoform [K12758]
MYH10 (112857084): LOW QUALITY PROTEIN: myosin-10 [K10352]
BCAR1 (112857231): breast cancer anti-estrogen resistance protein 1 [K05726]
MYLK3 (112857385): myosin light chain kinase 3 [K00907; EC 2.7.11.18]
PPP1R12B (112857630): protein phosphatase 1 regulatory subunit 12B isoform X1 [K12329]
ARPC5 (112857825): actin-related protein 2/3 complex subunit 5 isoform X1 [K05754]
EGF (112858016): pro-epidermal growth factor isoform X1 [K04357]
FGFR1 (112858029): fibroblast growth factor receptor 1 isoform X1 [K04362; EC 2.7.10.1]
PDGFRA (112858116): platelet-derived growth factor receptor alpha isoform X1 [K04363; EC 2.7.10.1]
MYL5 (112858209): myosin light chain 5 [K12753]
PDGFC (112858328): platelet-derived growth factor C [K05450]
FGF5 (112858559): fibroblast growth factor 5 isoform X1 [K04358]
ARPC4 (112858569): actin-related protein 2/3 complex subunit 4 [K05755]
BRK1 (112858676): protein BRICK1 [K05752]
RAF1 (112859466): RAF proto-oncogene serine/threonine-protein kinase isoform X1 [K04366; EC 2.7.11.1]
CYRIB (112859601): protein FAM49B isoform X1 [K27976]
PTK2 (112859711): focal adhesion kinase 1-like [K05725; EC 2.7.10.2]
GSN (112859741): gelsolin isoform X1 [K05768]
MOS (112859778): proto-oncogene serine/threonine-protein kinase mos [K04367; EC 2.7.11.1]
MYL10 (112859907): myosin regulatory light chain 10 [K12756]
RAC1 (112859959): ras-related C3 botulinum toxin substrate 1 [K04392]
EGFR (112860068): epidermal growth factor receptor [K04361; EC 2.7.10.1]
ACTB (112860092): actin, cytoplasmic 1 [K05692]
ARPC1A (112860095): actin-related protein 2/3 complex subunit 1A isoform X1 [K05757]
APC (112860216): adenomatous polyposis coli protein isoform X1 [K02085]
ITGA2 (112860252): integrin alpha-2 [K06481]
DIAPH3 (112860280): protein diaphanous homolog 3 isoform X1 [K05745]
VAV2 (112860360): guanine nucleotide exchange factor VAV2 [K05730]
C7 (112860462): complement component C7 [K03996]
IQGAP2 (112860579): ras GTPase-activating-like protein IQGAP2 [K05767]
C8G (112860598): complement component C8 gamma chain [K03999]
FGF9 (112860871): fibroblast growth factor 9 [K04358]
PDGFRB (112860921): platelet-derived growth factor receptor beta isoform X1 [K05089; EC 2.7.10.1]
ITGA1 (112860928): integrin alpha-1 [K06480]
FGFR4 (112860952): fibroblast growth factor receptor 4 isoform X1 [K05095; EC 2.7.10.1]
CYFIP2 (112860959): cytoplasmic FMR1-interacting protein 2 [K05749]
DIAPH1 (112860965): LOW QUALITY PROTEIN: protein diaphanous homolog 1 [K05740]
C6 (112861081): complement component C6 [K03995]
RGCC (112861152): regulator of cell cycle RGCC [K26108]
ARHGEF7 (112861180): rho guanine nucleotide exchange factor 7 isoform X1 [K13710]
FGF1 (112861306): fibroblast growth factor 1 isoform X1 [K18496]
PFN3 (112861515): profilin-3 [K05759]
C9 (112861565): complement component C9 [K04000]
PIK3R1 (112861619): phosphatidylinositol 3-kinase regulatory subunit alpha isoform X1 [K02649]
F2R (112861690): proteinase-activated receptor 1 [K03914]
ITGB3 (112862191): LOW QUALITY PROTEIN: integrin beta-3 [K06493]
WASF1 (112862273): wiskott-Aldrich syndrome protein family member 1 [K05753]
EZR (112862402): ezrin isoform X1 [K08007]
ENAH (112863169): protein enabled homolog [K05746]
AKT3 (112863208): RAC-gamma serine/threonine-protein kinase [K04456; EC 2.7.11.1]
MYH9 (112863345): myosin-9-like [K10352]
RAC2 (112863355): ras-related C3 botulinum toxin substrate 2 [K07860]
PDGFB (112863445): platelet-derived growth factor subunit B [K17386]
PIP4K2C (112863505): phosphatidylinositol 5-phosphate 4-kinase type-2 gamma isoform X1 [K00920; EC 2.7.1.149]
PPP1R12A (112863593): protein phosphatase 1 regulatory subunit 12A isoform X1 [K06270]
ITGA7 (112863749): integrin alpha-7 [K06583]
ARPC5L (112863918): actin-related protein 2/3 complex subunit 5-like protein isoform X1 [K05754]
SOS1 (112864130): son of sevenless homolog 1 [K03099]
ROCK2 (112864195): rho-associated protein kinase 2 [K17388; EC 2.7.11.39]
CYRIA (112864214): protein FAM49A [K27976]
PPP1CB (112864257): serine/threonine-protein phosphatase PP1-beta catalytic subunit [K06269; EC 3.1.3.16]
PFN4 (112864340): profilin-4 [K05759]
GNA13 (112864473): LOW QUALITY PROTEIN: guanine nucleotide-binding protein subunit alpha-13 [K04639]
ITGB4 (112864554): integrin beta-4 isoform X1 [K06525]
ACTG1 (112864619): actin, cytoplasmic 2 [K05692]
VAV3 (112864658): guanine nucleotide exchange factor VAV3 [K05730]
RDX (112864888): radixin isoform X1 [K05762]
C5 (112865031): complement C5 [K03994]
F2 (112865052): prothrombin [K01313; EC 3.4.21.5]
PIP5K1A (112865314): LOW QUALITY PROTEIN: phosphatidylinositol 4-phosphate 5-kinase type-1 alpha [K00889; EC 2.7.1.68]
CHRM4 (112865504): muscarinic acetylcholine receptor M4 [K04132]
RRAS2 (112865645): ras-related protein R-Ras2 [K07830]
ARHGEF12 (112865830): rho guanine nucleotide exchange factor 12 [K07532]
PDGFD (112865896): platelet-derived growth factor D [K05450]
PAK1 (112865943): serine/threonine-protein kinase PAK 1 [K04409; EC 2.7.11.1]
ITGB6 (112866044): integrin beta-6 [K06589]
SCIN (112866311): LOW QUALITY PROTEIN: adseverin [K05768]
112866321: LOW QUALITY PROTEIN: ras-related protein R-Ras2-like [K07830]
WASL (112866400): neural Wiskott-Aldrich syndrome protein [K23612]
BRAF (112866443): serine/threonine-protein kinase B-raf [K04365; EC 2.7.11.1]
ACTR3B (112866673): actin-related protein 3B [K18584]
CHRM2 (112866732): muscarinic acetylcholine receptor M2 [K04130]
ITGB8 (112866864): integrin beta-8 [K06591]
FN1 (112866897): fibronectin [K05717]
LPAR1 (112867216): lysophosphatidic acid receptor 1 isoform X1 [K04289]
ITGB1 (112867303): integrin beta-1 [K05719]
NCKAP1L (112867327): nck-associated protein 1-like [K05750]
ITGA5 (112867444): integrin alpha-5 [K06484]
ITGB7 (112867454): integrin beta-7 [K06590]
FGF6 (112867668): fibroblast growth factor 6 [K04358]
LPAR5 (112867719): lysophosphatidic acid receptor 5 [K08390]
FGF23 (112867914): fibroblast growth factor 23 [K22428]
PIP4K2A (112867967): phosphatidylinositol 5-phosphate 4-kinase type-2 alpha [K00920; EC 2.7.1.149]
ITGA8 (112867980): integrin alpha-8 [K06584]
KRAS (112868012): GTPase KRas isoform X1 [K07827]
112868098: myosin regulatory light polypeptide 9 [K12757]
112868099: myosin regulatory light chain 12B-like [K12757]
ROCK1 (112868225): LOW QUALITY PROTEIN: rho-associated protein kinase 1 [K04514; EC 2.7.11.39]
FGD3 (112868524): FYVE, RhoGEF and PH domain-containing protein 3 [K05722]
PIP5K1B (112868560): phosphatidylinositol 4-phosphate 5-kinase type-1 beta [K00889; EC 2.7.1.68]
MYL9 (112868836): myosin regulatory light polypeptide 9 isoform X1 [K12755]
PIK3R3 (112868847): phosphoinositide-3-kinase regulatory subunit alpha/beta/delta [K02649]
PAK5 (112868968): serine/threonine-protein kinase PAK 5 [K05736; EC 2.7.11.1]
SRC (112869273): proto-oncogene tyrosine-protein kinase Src [K05704; EC 2.7.10.2]
ACTR2 (112869292): actin-related protein 2 isoform X1 [K17260]
MYLK2 (112869545): myosin light chain kinase 2, skeletal/cardiac muscle [K00907; EC 2.7.11.18]
FGF20 (112869913): fibroblast growth factor 20 [K04358]
FGF17 (112869983): fibroblast growth factor 17 isoform X1 [K04358]
LIMK2 (112870101): LIM domain kinase 2 isoform X1 [K05744; EC 2.7.11.1]
ITGA4 (112870107): integrin alpha-4 [K06483]
ARPC3 (112870125): actin-related protein 2/3 complex subunit 3 [K05756]
MYL2 (112870159): myosin regulatory light chain 2, ventricular/cardiac muscle isoform [K10351]
MAPK1 (112870302): mitogen-activated protein kinase 1 [K04371; EC 2.7.11.24]
CRKL (112870314): crk-like protein [K04438]
PPP1CC (112870325): serine/threonine-protein phosphatase PP1-gamma catalytic subunit [K06269; EC 3.1.3.16]
SSH1 (112870454): protein phosphatase Slingshot homolog 1 [K05766; EC 3.1.3.16, 3.1.3.48]
PIKFYVE (112870457): 1-phosphatidylinositol 3-phosphate 5-kinase isoform X1 [K00921; EC 2.7.1.150]
PXN (112870464): paxillin [K05760]
ARAF (112870575): serine/threonine-protein kinase A-Raf [K08845; EC 2.7.11.1]
DIAPH2 (112870724): protein diaphanous homolog 2 [K05741]
112870752: profilin-1-like [K05759]
MSN (112870754): moesin [K05763]
ITGA10 (112870810): integrin alpha-10 isoform X1 [K06586]
FGF16 (112870825): fibroblast growth factor 16 [K04358]
FGD1 (112870870): FYVE, RhoGEF and PH domain-containing protein 1 [K05720]
ARHGEF4 (112871030): rho guanine nucleotide exchange factor 4 [K05769]
LPAR4 (112871167): lysophosphatidic acid receptor 4 [K04275]
ABI2 (112871222): abl interactor 2 isoform X1 [K05751]
PAK3 (112871314): serine/threonine-protein kinase PAK 3 isoform X1 [K05733; EC 2.7.11.1]
ARHGEF6 (112871320): rho guanine nucleotide exchange factor 6 [K05729]
TMSB4X (112871639): thymosin beta-4 [K05764]
SLC9A1 (112871858): sodium/hydrogen exchanger 1 [K05742]
ACTR3 (112871868): actin-related protein 3 [K18584]
WASF2 (112871968): LOW QUALITY PROTEIN: wiskott-Aldrich syndrome protein family member 2 [K05748]
ITGA6 (112871999): integrin alpha-6 isoform X1 [K06485]
CDC42 (112872162): cell division control protein 42 homolog [K04393]
ARPC2 (112872185): actin-related protein 2/3 complex subunit 2 [K05758]
C8B (112872270): complement component C8 beta chain [K03998]

[Compounds on the reference map, across all species]
1-Acyl-sn-glycerol 3-phosphate; Acetylcholine; 1-Phosphatidyl-D-myo-inositol 4,5-bisphosphate; Phosphatidylinositol-3,4,5-trisphosphate; 1-Phosphatidyl-1D-myo-inositol 3,4-bisphosphate

[Related pathways]
MAPK signaling pathway; Focal adhesion; Adherens junction
